A KEGG organism pathway
Organism: Vibrio europaeus (Prokaryotes > Bacteria > other Gammaproteobacteria > Vibrio)
Projected from a reference pathway through KEGG orthologs, so not all of it need apply to this organism.

Genes:
  IXK98_20885: peptidyl-prolyl cis-trans isomerase [K03767; EC 5.2.1.8]

This pathway is Viral life cycle - HIV-1 - Vibrio europaeus.
KEGG pathway veu03250
Class: Genetic Information Processing > Information processing in viruses
